A KEGG organism pathway
Organism: Spirosoma linguale (Prokaryotes > Bacteria > Bacteroidota > Spirosoma)
Derived from the reference map by orthology, which does not show that the pathway is active here.

Reactions:
  L-Glutamate => gamma-L-Glutamyl-L-cysteine. ATP + L-Glutamate + L-Cysteine <=> ADP + Orthophosphate + gamma-L-Glutamyl-L-cysteine (R00894, EC 6.3.2.2). Catalysed by glutamate---cysteine ligase / carboxylate-amine ligase: Slin_1316.
  5-Oxoproline => L-Glutamate. ATP + 5-Oxoproline + 2 H2O <=> ADP + Orthophosphate + L-Glutamate (R00251, EC 3.5.2.9). Catalysed by 5-oxoprolinase (ATP-hydrolysing): Slin_0738.
  NADPH + Glutathione disulfide => NADP+ + Glutathione. 2 Glutathione + NADP+ <=> Glutathione disulfide + NADPH + H+ (R00115, EC 1.8.1.7). Catalysed by glutathione reductase (NADPH): Slin_1435.
  Glutathione => Glutathione disulfide. Hydrogen peroxide + 2 Glutathione <=> Glutathione disulfide + 2 H2O (R00274, EC 1.11.1.9). Catalysed by glutathione peroxidase: Slin_0040.
  Glutathione => Cys-Gly + L-Glutamate. Glutathione + H2O <=> Cys-Gly + L-Glutamate (R00494, EC 3.4.19.13). Catalysed by gamma-glutamyltranspeptidase / glutathione hydrolase: Slin_2683, Slin_3343, Slin_4652.
  Cys-Gly => Glycine + L-Cysteine. Cys-Gly + H2O <=> L-Cysteine + Glycine (R00899, EC 3.4.11.1, 3.4.11.2). Catalysed by leucyl aminopeptidase: Slin_4525; aminopeptidase N: Slin_0576.
  Glutathione + L-Amino acid => (5-L-Glutamyl)-L-amino acid + Cys-Gly. Glutathione + L-Amino acid <=> Cys-Gly + (5-L-Glutamyl)-L-amino acid (R01262, EC 2.3.2.2). Catalysed by gamma-glutamyltranspeptidase / glutathione hydrolase: Slin_2683, Slin_3343, Slin_4652.
  R-S-Glutathione => R-S-Cysteinylglycine + L-Glutamate. R-S-Glutathione + H2O <=> R-S-Cysteinylglycine + L-Glutamate (R03916, EC 2.3.2.2). Catalysed by gamma-glutamyltranspeptidase / glutathione hydrolase: Slin_2683, Slin_3343, Slin_4652.
  R-S-Cysteinylglycine => S-Substituted L-cysteine + Glycine. R-S-Cysteinylglycine + H2O <=> S-Substituted L-cysteine + Glycine (R04951, EC 3.4.11.1, 3.4.11.2). Catalysed by leucyl aminopeptidase: Slin_4525; aminopeptidase N: Slin_0576.
  NADP+ => NADPH. Isocitrate + NADP+ <=> 2-Oxoglutarate + CO2 + NADPH + H+ (R00267, EC 1.1.1.42). Catalysed by isocitrate dehydrogenase: Slin_3335, Slin_4313, Slin_4767.
  NADP+ => NADPH. 6-Phospho-D-gluconate + NADP+ <=> D-Ribulose 5-phosphate + CO2 + NADPH + H+ (R01528, EC 1.1.1.44). Catalysed by 6-phosphogluconate dehydrogenase: Slin_4083, Slin_6630.
  NADP+ => NADPH. beta-D-Glucose 6-phosphate + NADP+ <=> D-Glucono-1,5-lactone 6-phosphate + NADPH + H+ (R02736, EC 1.1.1.363, 1.1.1.49). Catalysed by glucose-6-phosphate 1-dehydrogenase: Slin_2700.

This pathway is Glutathione metabolism - Spirosoma linguale.
KEGG pathway sli00480
Class: Metabolism > Metabolism of other amino acids
